A KEGG organism pathway
Organism: Sphingomonas panacis (Prokaryotes > Bacteria > Alphaproteobacteria > Sphingomonas)
Derived from the reference map by orthology, which does not show that the pathway is active here.

Reaction sequence 1:
Step 1: beta-D-Glucose 6-phosphate => D-Glucono-1,5-lactone 6-phosphate. beta-D-Glucose 6-phosphate + NADP+ <=> D-Glucono-1,5-lactone 6-phosphate + NADPH + H+ (R02736, EC 1.1.1.363, 1.1.1.49). Catalysed by glucose-6-phosphate 1-dehydrogenase: AWL63_05390, AWL63_13775. Alternatively: beta-D-Glucose 6-phosphate + NAD+ <=> D-Glucono-1,5-lactone 6-phosphate + NADH + H+ (R10907, EC 1.1.1.363). Catalysed by glucose-6-phosphate 1-dehydrogenase: AWL63_05390, AWL63_13775.
Step 2: D-Glucono-1,5-lactone 6-phosphate => 6-Phospho-D-gluconate. D-Glucono-1,5-lactone 6-phosphate + H2O <=> 6-Phospho-D-gluconate (R02035, EC 3.1.1.31). Catalysed by 6-phosphogluconolactonase: AWL63_13770.
Step 3: 6-Phospho-D-gluconate => D-Ribulose 5-phosphate. 6-Phospho-D-gluconate + NADP+ <=> D-Ribulose 5-phosphate + CO2 + NADPH + H+ (R01528, EC 1.1.1.44). Catalysed by 6-phosphogluconate dehydrogenase: AWL63_02480. Alternatively: 6-Phospho-D-gluconate + NAD+ <=> D-Ribulose 5-phosphate + CO2 + NADH + H+ (R10221, EC 1.1.1.343). Catalysed by 6-phosphogluconate dehydrogenase: AWL63_02480.
Step 4: D-Ribulose 5-phosphate <=> D-Xylulose 5-phosphate (R01529, EC 5.1.3.1). Catalysed by ribulose-phosphate 3-epimerase: AWL63_05820.
Step 5: From the product of step 3: D-Ribulose 5-phosphate <=> D-Ribose 5-phosphate. D-Ribose 5-phosphate <=> D-Ribulose 5-phosphate (R01056, EC 5.3.1.6). Catalysed by ribose 5-phosphate isomerase A: AWL63_02495; ribose 5-phosphate isomerase B: AWL63_01310.
Step 6: D-Ribose 5-phosphate + D-Xylulose 5-phosphate <=> Sedoheptulose 7-phosphate + D-Glyceraldehyde 3-phosphate. Sedoheptulose 7-phosphate + D-Glyceraldehyde 3-phosphate <=> D-Ribose 5-phosphate + D-Xylulose 5-phosphate (R01641, EC 2.2.1.1). Catalysed by transketolase: AWL63_00220, AWL63_00225, AWL63_02490.
Step 7: Sedoheptulose 7-phosphate + D-Glyceraldehyde 3-phosphate <=> D-Erythrose 4-phosphate + D-Fructose 6-phosphate (R08575, EC 2.2.1.2). Catalysed by transaldolase: AWL63_02485.
Step 8: D-Erythrose 4-phosphate + D-Xylulose 5-phosphate <=> D-Fructose 6-phosphate + D-Glyceraldehyde 3-phosphate. D-Fructose 6-phosphate + D-Glyceraldehyde 3-phosphate <=> D-Erythrose 4-phosphate + D-Xylulose 5-phosphate (R01067, EC 2.2.1.1). Catalysed by transketolase: AWL63_00220, AWL63_00225, AWL63_02490.
Step 9: D-Fructose 6-phosphate <=> alpha-D-Glucose 6-phosphate. alpha-D-Glucose 6-phosphate <=> D-Fructose 6-phosphate (R13199, EC 5.3.1.9). Catalysed by glucose-6-phosphate isomerase: AWL63_01220.
Step 10: alpha-D-Glucose 6-phosphate <=> beta-D-Glucose 6-phosphate (R02739, EC 5.3.1.9). Catalysed by glucose-6-phosphate isomerase: AWL63_01220.

Reaction sequence 2:
Step 1: beta-D-Glucose 6-phosphate => D-Glucono-1,5-lactone 6-phosphate. Reaction R02736 (AWL63_05390, AWL63_13775), as in step 1 of reaction sequence 1.
Step 2: D-Glucono-1,5-lactone 6-phosphate => 6-Phospho-D-gluconate. Reaction R02035 (AWL63_13770), as in step 2 of reaction sequence 1.
Step 3: 6-Phospho-D-gluconate => 2-Dehydro-3-deoxy-6-phospho-D-gluconate. 6-Phospho-D-gluconate <=> 2-Dehydro-3-deoxy-6-phospho-D-gluconate + H2O (R02036, EC 4.2.1.12). Catalysed by phosphogluconate dehydratase: AWL63_13765.
Step 4: 2-Dehydro-3-deoxy-6-phospho-D-gluconate <=> D-Glyceraldehyde 3-phosphate + Pyruvate (R05605, EC 4.1.2.14). Catalysed by 2-dehydro-3-deoxyphosphogluconate aldolase / (4S)-4-hydroxy-2-oxoglutarate aldolase: AWL63_13755.

Further reactions:
  D-Fructose 1,6-bisphosphate <=> D-Glyceraldehyde 3-phosphate. D-Fructose 1,6-bisphosphate <=> Glycerone phosphate + D-Glyceraldehyde 3-phosphate (R01068, EC 4.1.2.13). Catalysed by fructose-bisphosphate aldolase, class I: AWL63_21775.
  D-Ribose 5-phosphate <=> 5-Phospho-alpha-D-ribose 1-diphosphate. ATP + D-Ribose 5-phosphate <=> AMP + 5-Phospho-alpha-D-ribose 1-diphosphate (R01049, EC 2.7.6.1). Catalysed by ribose-phosphate pyrophosphokinase: AWL63_05660.
  2-Dehydro-3-deoxy-D-gluconate => 2-Dehydro-3-deoxy-6-phospho-D-gluconate. ATP + 2-Dehydro-3-deoxy-D-gluconate <=> ADP + 2-Dehydro-3-deoxy-6-phospho-D-gluconate (R01541, EC 2.7.1.45). Catalysed by 2-dehydro-3-deoxygluconokinase: AWL63_05930.
  D-Xylulose 5-phosphate => D-Glyceraldehyde 3-phosphate. D-Xylulose 5-phosphate + Orthophosphate <=> Acetyl phosphate + D-Glyceraldehyde 3-phosphate + H2O (R01621, EC 4.1.2.9). Catalysed by xylulose-5-phosphate/fructose-6-phosphate phosphoketolase: AWL63_00155, AWL63_10980, AWL63_22885.
  D-Fructose 1,6-bisphosphate => D-Fructose 6-phosphate. D-Fructose 1,6-bisphosphate + H2O <=> D-Fructose 6-phosphate + Orthophosphate (R00762, EC 3.1.3.11). Catalysed by fructose-1,6-bisphosphatase II / sedoheptulose-1,7-bisphosphatase: glpX (AWL63_21560).
  alpha-D-Glucose 6-phosphate <=> beta-D-Fructose 6-phosphate (R02740, EC 5.3.1.9). Catalysed by glucose-6-phosphate isomerase: AWL63_01220.
  D-Gluconic acid => 6-Phospho-D-gluconate. ATP + D-Gluconic acid <=> ADP + 6-Phospho-D-gluconate (R01737, EC 2.7.1.12). Catalysed by gluconokinase: AWL63_07555.
  D-Glucono-1,5-lactone => D-Gluconic acid. D-Glucono-1,5-lactone + H2O <=> D-Gluconic acid (R01519, EC 3.1.1.17). Catalysed by gluconolactonase: AWL63_01795, AWL63_22830.
  alpha-D-Ribose 1-phosphate <=> D-Ribose 5-phosphate (R01057, EC 5.4.2.2). Catalysed by phosphoglucomutase: AWL63_08125.
  D-Glucose => D-Glucono-1,5-lactone. D-Glucose + Ubiquinone <=> D-Glucono-1,5-lactone + Ubiquinol (R06620, EC 1.1.5.2). Catalysed by quinoprotein glucose dehydrogenase: AWL63_22775.

Compounds on the reference map, across all species:
Pyruvate; D-Glucose; D-Fructose 6-phosphate; D-Ribose 5-phosphate; D-Glyceraldehyde 3-phosphate; 5-Phospho-alpha-D-ribose 1-diphosphate; D-Ribose; 3-Phospho-D-glycerate; D-Glucono-1,5-lactone; D-Ribulose 5-phosphate; 2-Dehydro-3-deoxy-D-gluconate; beta-D-Glucose; D-Xylulose 5-phosphate; D-Gluconic acid; D-Glycerate; D-Erythrose 4-phosphate; 6-Phospho-D-gluconate; D-Fructose 1,6-bisphosphate; D-Glyceraldehyde; alpha-D-Ribose 1-phosphate; 2-Phospho-D-glycerate; alpha-D-Glucose 6-phosphate; 2-Deoxy-D-ribose 1-phosphate; 2-Deoxy-D-ribose 5-phosphate; D-Ribose 1,5-bisphosphate; beta-D-Glucose 6-phosphate; D-Ribulose 1,5-bisphosphate; 6-Phospho-2-dehydro-D-gluconate; D-Glucono-1,5-lactone 6-phosphate; Deoxyribose; Sedoheptulose; 2-Amino-2-deoxy-D-gluconate; 2-Dehydro-3-deoxy-6-phospho-D-gluconate; Sedoheptulose 7-phosphate; D-arabino-Hex-3-ulose 6-phosphate; 2-Keto-D-gluconic acid; D-Glucosaminate-6-phosphate

Name of this pathway: Pentose phosphate pathway - Sphingomonas panacis
KEGG pathway span00030
Class: Metabolism > Carbohydrate metabolism

The pentose phosphate pathway is a process of glucose turnover that produces NADPH as reducing equivalents and pentoses as essential parts of nucleotides. There are two different phases in the pathway. One is irreversible oxidative phase in which glucose-6P is converted to ribulose-5P by oxidative decarboxylation, and NADPH is generated. The other is reversible non-oxidative phase in which phosphorylated sugars are interconverted to generate xylulose-5P, ribulose-5P, and ribose-5P. Phosphoribosyl pyrophosphate (PRPP) formed from ribose-5P is an activated compound used in the biosynthesis of histidine and purine/pyrimidine nucleotides. This pathway map also shows the Entner-Doudoroff pathway where 6-P-gluconate is dehydrated and then cleaved into pyruvate and glyceraldehyde-3P.

Modules complete in this genome:
  Glucuronate degradation, glucuronate => pyruvate + glyceraldehyde-3P (M00061)
  Pentose phosphate pathway (Pentose phosphate cycle) (M00004)
  PRPP biosynthesis, ribose-5P => PRPP (M00005)
  Pentose phosphate pathway, oxidative phase, glucose-6P => ribulose-5P (M00006)
  Pentose phosphate pathway, non-oxidative phase, fructose-6P => ribose-5P (M00007)
  Entner-Doudoroff pathway, glucose-6P => glyceraldehyde-3P + pyruvate (M00008)

Related pathways:
  Glycolysis / Gluconeogenesis; Pentose and glucuronate interconversions; Galactose metabolism; Purine metabolism; Pyrimidine metabolism; Histidine metabolism; Glyoxylate and dicarboxylate metabolism; Vitamin B6 metabolism
